AMP biosynthesis via salvage pathway in Novacetimonas cocois

Class: Purine metabolism. Proteins placed by automatic annotation (unreviewed entries).

Sub-pathway: AMP from ADP
Step 1 of 1: adenylate kinase (EC 2.7.4.3). Genes: adk (NJLHNGOC_00585, A0A365Z0T0)
  AMP + ATP = 2 ADP [RHEA:12973]

Sub-pathway: AMP from adenine
Step 1 of 1: adenine phosphoribosyltransferase (EC 2.4.2.7). Genes: apt (NJLHNGOC_10305, A0A365YU69)
  AMP + diphosphate = 5-phospho-alpha-D-ribose 1-diphosphate + adenine [RHEA:16609]
